Organism: Arabidopsis thaliana
Source: MapMan bin assignment (PLAZA 5.0)

Genes assigned to this bin (1):
- AT3G12040 (DNA-3-methyladenine glycosylase (MAG))

MapMan bin: DNA damage response > base excision repair (BER) > methyladenine-DNA glycosylase (MAG)
Identifier: 14.5.3
Parent bin: DNA damage response > base excision repair (BER)
